Sterol Biosynthesis in Bizionia paragorgiae DSM 23842
Subsystem of EMBL GEMs Bizionia paragorgiae DSM 23842, a genome-scale metabolic model of Bizionia paragorgiae DSM 23842. It holds 3 reactions and 1 gene.
The model file names no subsystems; reactions are grouped by the subsystem or pathway that their identifiers have in BiGG, VMH, KEGG or MetaCyc, so a group may be only a fragment of its pathway.

1. Mevalonate kinase  utp, EC 2.7.1.36
   UTP + R Mevalonate => H+ + UDP + R 5 Phosphomevalonate  (cytosol)

2. Phosphomevalonate kinase, EC 2.7.4.2
   ATP + R 5 Phosphomevalonate => ADP + R 5 Diphosphomevalonate  (cytosol)

3. Diphosphomevalonate decarboxylase, EC 4.1.1.33
   ATP + R 5 Diphosphomevalonate => ADP + CO2 + Isopentenyl diphosphate + Phosphate  (cytosol)
   Genes: WP_092134388.1